Sulfur metabolism in Helicobacter rodentium ATCC 700285
Subsystem of AGORA2 Helicobacter rodentium ATCC 700285, a genome-scale metabolic model of Helicobacter rodentium ATCC 700285, version 2.01. It holds 3 reactions and 3 genes.
Reactions are grouped by the subsystem they have in other AGORA2 strains.

- H2O + L-homocysteine <=> 2-Oxobutanoate + Hydrogen sulfide + Ammonium in the cytoplasm. L-Homocysteine hydrogen-sulfide-lyase (deaminating) (EC 4.4.1.2), no gene assigned.
- 3 Oxidized ferredoxin + 3 H2O + Hydrogen sulfide <=> 3 Reduced ferredoxin + 2 H+ + Sulfite in the cytoplasm. Sulfite reductase (ferredoxin) (EC 1.8.7.1), encoded by BS85_RS10480.
- H+ + NADPH + Oxidized thioredoxin <=> NADP+ + Reduced thioredoxin in the cytoplasm. Thioredoxin reductase (EC 1.8.1.9), encoded by BS85_RS0105455 or trxB [BS85_RS0104175].